Organism: Acidovorax temperans. Proteins placed by automatic annotation (unreviewed entries).

Sub-pathway: S-adenosyl-L-methionine from L-methionine
Step 1 of 1: methionine adenosyltransferase (EC 2.5.1.6). Genes: metK (RP29_15275, A0A0D7K6Y7)
  L-methionine + ATP + H2O = S-adenosyl-L-methionine + phosphate + diphosphate [RHEA:21080]

Pathway: S-adenosyl-L-methionine biosynthesis (amino-acid biosynthesis) in Acidovorax temperans.
